L-arginine biosynthesis in Streptomyces roseochromogenus subsp. oscitans DS 12.976

Class: Amino-acid biosynthesis. Proteins placed by automatic annotation (unreviewed entries).

Sub-pathway: N(2)-acetyl-L-ornithine from L-glutamate
Step 1 of 4: amino-acid N-acetyltransferase (EC 2.3.1.1); glutamate N-acetyltransferase (EC 2.3.1.35). Genes: argJ (M878_36660, V6JNV5)
  L-glutamate + acetyl-CoA = N-acetyl-L-glutamate + CoA + H(+) [RHEA:24292]
  N(2)-acetyl-L-ornithine + L-glutamate = N-acetyl-L-glutamate + L-ornithine [RHEA:15349]
Step 2 of 4: acetylglutamate kinase (EC 2.7.2.8). Genes: argB (M878_36665, V6JR67)
  N-acetyl-L-glutamate + ATP = N-acetyl-L-glutamyl 5-phosphate + ADP [RHEA:14629]
Step 3 of 4: N-acetyl-gamma-glutamyl-phosphate reductase (EC 1.2.1.38). Genes: argC (M878_36655, V6JXK4), argC (M878_13040, V6KWM0)
  N-acetyl-L-glutamate 5-semialdehyde + phosphate + NADP(+) = N-acetyl-L-glutamyl 5-phosphate + NADPH + H(+) [RHEA:21588]
Step 4 of 4: acetylornithine transaminase (EC 2.6.1.11). Genes: argD (M878_36670, V6JNZ8)
  N(2)-acetyl-L-ornithine + 2-oxoglutarate = N-acetyl-L-glutamate 5-semialdehyde + L-glutamate [RHEA:18049]

Sub-pathway: carbamoyl phosphate from bicarbonate
Step 1 of 1: carbamoyl-phosphate synthase (glutamine-hydrolyzing) (EC 6.3.5.5). Genes: carA (M878_37280, V6JQL3)
  hydrogencarbonate + L-glutamine + 2 ATP + H2O = carbamoyl phosphate + L-glutamate + 2 ADP + phosphate + 2 H(+) [RHEA:18633]
  L-glutamine + H2O = L-glutamate + NH4(+) [RHEA:15889]
Step 1 of 1: carbamoyl-phosphate synthase (glutamine-hydrolyzing) (EC 6.3.5.5); carbamoyl-phosphate synthase (ammonia) (EC 6.3.4.16). Genes: carB (M878_37285, V6JNE0)
  hydrogencarbonate + L-glutamine + 2 ATP + H2O = carbamoyl phosphate + L-glutamate + 2 ADP + phosphate + 2 H(+) [RHEA:18633]
  hydrogencarbonate + NH4(+) + 2 ATP = carbamoyl phosphate + 2 ADP + phosphate + 2 H(+) [RHEA:18029]

Sub-pathway: L-arginine from L-ornithine and carbamoyl phosphate
Step 2 of 3: argininosuccinate synthase (EC 6.3.4.5). Genes: argG (M878_36760, V6JXF7), argG (M878_02715, V6KVR5)
  L-citrulline + L-aspartate + ATP = 2-(N(omega)-L-arginino)succinate + AMP + diphosphate + H(+) [RHEA:10932]
Step 3 of 3: argininosuccinate lyase (EC 4.3.2.1). Genes: argH (M878_36765, V6JNQ9)
  2-(N(omega)-L-arginino)succinate = fumarate + L-arginine [RHEA:24020]

Not placed at a step:
Other members. Genes: argR (M878_36675, V6JPG4)
